Clusters of the STRING functional association network
Organism: Hoylesella timonensis 4401737 = DSM 22865 = JCM 15640

Pyridine nucleotide biosynthetic process: pncB, CJ232_09195, nadC, nadA, nadB
DNA repair, and Mismatch repair: recF, recN, CJ232_03035, CJ232_03030, dnaN, CJ232_03020, uvrA, CJ232_02570, CJ232_02460, CJ232_02455, CJ232_02450, CJ232_02445, CJ232_03465, dnaB, uvrB, recR, GCA_000455445_00499, recA, ruvA, CJ232_00400, dnaG, mutY, CJ232_00815, xth, CJ232_05245, mfd, priA, GCA_000455445_01220, CJ232_07445, recG, recO, ruvC, CJ232_06520, dinB, holA, CJ232_05615, recJ, GCA_000455445_01745, CJ232_05540, ligA, ruvB, CJ232_10300, uvrC, polA, mutS, dnaA, nth, CJ232_07055, CJ232_07050, dnaX, ung, CJ232_09475, BFS16_09880, CJ232_06805, rnhB, CJ232_06815, mutL, recQ, GCA_000455445_02617, GCA_000455445_02619
DNA repair, and Mismatch repair: recF, recN, CJ232_03035, CJ232_03030, dnaN, CJ232_03020, uvrA, CJ232_02570, CJ232_02460, CJ232_02455, CJ232_02450, CJ232_02445, CJ232_03465, dnaB, uvrB, recR, GCA_000455445_00499, recA, ruvA, CJ232_00400, dnaG, mutY, CJ232_00815, xth, CJ232_05245, mfd, priA, GCA_000455445_01220, recO, ruvC, CJ232_06520, dinB, holA, CJ232_05615, recJ, GCA_000455445_01745, CJ232_05540, ligA, ruvB, CJ232_10300, uvrC, polA, mutS, dnaA, nth, CJ232_07055, CJ232_07050, dnaX, ung, CJ232_09475, BFS16_09880, mutL, recQ, GCA_000455445_02617, GCA_000455445_02619
DNA repair, and Mismatch repair: recF, recN, CJ232_03035, CJ232_03030, dnaN, CJ232_03020, uvrA, CJ232_02570, CJ232_03465, dnaB, uvrB, recR, GCA_000455445_00499, recA, ruvA, CJ232_00400, dnaG, mutY, CJ232_00815, xth, CJ232_05245, mfd, GCA_000455445_01220, recO, ruvC, CJ232_06520, dinB, holA, CJ232_05615, recJ, GCA_000455445_01745, CJ232_05540, ligA, ruvB, CJ232_10300, uvrC, polA, mutS, dnaA, nth, CJ232_07055, CJ232_07050, dnaX, ung, CJ232_09475, BFS16_09880, mutL, recQ, GCA_000455445_02617, GCA_000455445_02619
DNA repair, and Helicase: recF, dnaN, uvrA, CJ232_02570, CJ232_03465, uvrB, recR, recA, ruvA, CJ232_00400, mfd, GCA_000455445_01220, recO, ruvC, CJ232_06520, dinB, CJ232_05615, recJ, GCA_000455445_01745, ruvB, CJ232_10300, uvrC, polA, mutS, CJ232_09475, BFS16_09880, mutL, recQ, GCA_000455445_02617, GCA_000455445_02619
Mixed, incl. Mismatch repair, and RecQ zinc-binding: dnaN, CJ232_02570, CJ232_03465, recA, CJ232_00400, GCA_000455445_01220, CJ232_05615, recJ, GCA_000455445_01745, CJ232_10300, polA, mutS, mutL, recQ, GCA_000455445_02617, GCA_000455445_02619
DNA damage sensor activity, and DNA helicase, UvrD/REP type: dnaN, CJ232_02570, CJ232_03465, recA, CJ232_00400, CJ232_10300, polA, mutS, mutL, recQ
DNA helicase, UvrD/REP type, and DNA-directed DNA polymerase: dnaN, CJ232_02570, CJ232_03465, recA, polA
DNA topoisomerase type I (single strand cut, ATP-independent) activity, and DHH family: GCA_000455445_01220, CJ232_05615, recJ, GCA_000455445_01745, GCA_000455445_02617, GCA_000455445_02619
Nucleotide-excision repair, and Holliday junction helicase complex: recF, uvrA, uvrB, recR, ruvA, mfd, recO, ruvC, CJ232_06520, ruvB, uvrC
Holliday junction helicase complex, and Bacterial nucleoid: recF, recR, ruvA, recO, ruvC, ruvB
Nucleotide-excision repair: uvrA, uvrB, mfd, CJ232_06520, uvrC
Mixed, incl. DNA replication, and Exonuclease, RNase T/DNA polymerase III: recN, CJ232_03035, CJ232_03030, CJ232_03020, dnaB, GCA_000455445_00499, dnaG, CJ232_00815, CJ232_05245, holA, CJ232_05540, ligA, dnaA, CJ232_07055, CJ232_07050, dnaX
Mixed, incl. DNA polymerase complex, and Exonuclease, RNase T/DNA polymerase III: recN, CJ232_03035, CJ232_03030, CJ232_03020, CJ232_00815, CJ232_05245, holA, CJ232_07055, CJ232_07050, dnaX
DNA polymerase complex, and Exonuclease, RNase T/DNA polymerase III: CJ232_03030, CJ232_00815, CJ232_05245, holA, dnaX
Mixed, incl. CNNM, transmembrane domain, and Primosome: CJ232_02460, CJ232_02455, CJ232_02450, CJ232_02445, priA
Mixed, incl. DJ-1/PfpI, and RNA-DNA hybrid ribonuclease activity: CJ232_07445, recG, CJ232_06805, rnhB, CJ232_06815
Mixed, incl. Horizontal gene transfer, and Regulation of response to stress: recX, CJ232_03985, CJ232_03980, CJ232_07180, CJ232_07175
Mixed, incl. tRNA threonylcarbamoyladenosine modification, and Haloacid dehalogenase-like hydrolase: BFS16_07330, CJ232_00200, CJ232_00865, tsaB, CJ232_07960, tsaD, BFS16_11470, CJ232_09215, CJ232_09235, CJ232_09240, CJ232_09250, CJ232_10365, CJ232_05000, GCA_000455445_02383, GCA_000455445_02384, crcB
tRNA threonylcarbamoyladenosine modification, and Haloacid dehalogenase-like hydrolase: BFS16_07330, CJ232_00865, tsaB, CJ232_07960, tsaD, CJ232_10365, CJ232_05000, GCA_000455445_02383, GCA_000455445_02384, crcB
tRNA threonylcarbamoyladenosine modification: BFS16_07330, CJ232_00865, tsaB, tsaD, CJ232_10365
Mixed, incl. MatE, and Protein dephosphorylation: BFS16_11470, CJ232_09215, CJ232_09235, CJ232_09240, CJ232_09250
Mixed, incl. DNA topoisomerase type II (double strand cut, ATP-hydrolyzing) activity, and A nuclease of the HNH/ENDO VII superfamily with conserved LHH: gyrA, CJ232_03665, CJ232_08450, CJ232_08465, gyrB, CJ232_08775, CJ232_10370, GCA_000455445_01973, GCA_000455445_01974, GCA_000455445_01976, CJ232_09760
DNA topoisomerase, type IIA-like domain superfamily: gyrA, CJ232_03665, CJ232_08465, gyrB, CJ232_10370
Mixed, incl. Enzyme binding, and HIT-like superfamily: CJ232_08840, BFS16_10630, greA-2, BFS16_05110, CJ232_01370, CJ232_01375, rny
Mostly uncharacterized, incl. Porin activity, and Glycosaminoglycan binding: CJ232_03415, CJ232_03235, CJ232_02945, CJ232_02940, CJ232_02775, CJ232_03525, prmA, CJ232_03710, CJ232_03715, CJ232_03735, CJ232_03745, CJ232_03750, CJ232_03755, CJ232_04635, CJ232_08455, CJ232_08460, CJ232_00230, CJ232_00235, CJ232_00500, CJ232_00895, CJ232_11305, CJ232_11300, CJ232_11030, CJ232_01985, CJ232_01990, CJ232_01995, CJ232_10645, CJ232_03955, CJ232_08860, CJ232_08810, CJ232_07895, CJ232_07900, CJ232_06530, CJ232_06535, CJ232_06540, CJ232_06550, CJ232_12100, CJ232_09665, CJ232_09670, CJ232_01215, CJ232_01220, BFS16_10350, CJ232_05530, CJ232_07220, CJ232_07215, lptC, CJ232_07205, CJ232_07200, CJ232_07195, CJ232_07005, CJ232_05120, CJ232_09360, CJ232_03885, CJ232_08355
Mostly uncharacterized, incl. Lipid transporter activity, and Glycosaminoglycan binding: CJ232_03415, CJ232_03235, CJ232_02945, CJ232_02940, CJ232_02775, CJ232_03525, prmA, CJ232_03710, CJ232_03715, CJ232_03735, CJ232_08455, CJ232_08460, CJ232_00230, CJ232_00235, CJ232_00895, CJ232_11305, CJ232_11300, CJ232_01985, CJ232_01990, CJ232_01995, CJ232_10645, CJ232_03955, CJ232_08860, CJ232_08810, CJ232_07895, CJ232_07900, CJ232_06530, CJ232_06535, CJ232_06540, CJ232_06550, CJ232_12100, CJ232_09665, CJ232_09670, BFS16_10350, CJ232_05530, CJ232_07220, CJ232_07215, lptC, CJ232_07205, CJ232_07200, CJ232_07195, CJ232_05120, CJ232_09360, CJ232_03885, CJ232_08355
Mixed, incl. Porin activity, and Glycosaminoglycan binding: CJ232_03415, CJ232_03235, CJ232_02945, CJ232_02940, CJ232_02775, CJ232_03525, prmA, CJ232_03710, CJ232_03715, CJ232_03735, CJ232_08455, CJ232_08460, CJ232_00230, CJ232_00235, CJ232_00895, CJ232_11305, CJ232_11300, CJ232_01985, CJ232_01990, CJ232_01995, CJ232_10645, CJ232_03955, CJ232_08860, CJ232_08810, CJ232_07895, CJ232_07900, CJ232_06530, CJ232_06535, CJ232_06540, CJ232_06550, CJ232_12100, CJ232_09665, CJ232_09670, BFS16_10350, CJ232_05530, CJ232_05120, CJ232_09360, CJ232_03885, CJ232_08355
Mixed, incl. Glycosaminoglycan binding, and Porin activity: CJ232_03415, CJ232_03235, CJ232_02945, CJ232_02940, CJ232_03525, prmA, CJ232_03710, CJ232_03715, CJ232_03735, CJ232_08455, CJ232_08460, CJ232_00230, CJ232_00235, CJ232_00895, CJ232_11305, CJ232_11300, CJ232_01985, CJ232_01990, CJ232_01995, CJ232_10645, CJ232_03955, CJ232_08860, CJ232_08810, CJ232_07895, CJ232_07900, CJ232_06530, CJ232_06535, CJ232_06540, CJ232_06550, BFS16_10350, CJ232_05120, CJ232_09360, CJ232_03885, CJ232_08355
Mixed, incl. SPOR domain, and Outer membrane protein beta-barrel domain 2: CJ232_03235, CJ232_02945, CJ232_02940, CJ232_03525, CJ232_08455, CJ232_08460, CJ232_00895, CJ232_11305, CJ232_11300, CJ232_03955, CJ232_06530, CJ232_06535, CJ232_06540, CJ232_06550, BFS16_10350, CJ232_05120, CJ232_09360, CJ232_03885
Mixed, incl. SPOR domain, and Peptidase family S41: CJ232_03235, CJ232_02945, CJ232_02940, CJ232_08455, CJ232_08460, CJ232_00895, CJ232_03955, CJ232_06550, BFS16_10350, CJ232_05120, CJ232_03885
SPOR domain, and Domain of unknown function DUF4369: CJ232_00895, CJ232_06550, BFS16_10350, CJ232_05120, CJ232_03885
Mixed, incl. Long-chain fatty acid transporter activity, and PAP2 superfamily: CJ232_03415, prmA, CJ232_03710, CJ232_03715, CJ232_03735, CJ232_00230, CJ232_00235, CJ232_10645, CJ232_08860, CJ232_08810, CJ232_07895, CJ232_07900, CJ232_08355
Mixed, incl. PAP2 superfamily, and Helix-hairpin-helix motif: CJ232_00230, CJ232_00235, CJ232_10645, CJ232_08860, CJ232_07895, CJ232_07900
Mixed, incl. malonyl-CoA metabolic process, and HU domain fused to wHTH, Ig, or Glycine-rich motif: CJ232_02775, CJ232_12100, CJ232_09665, CJ232_09670, CJ232_05530
Mixed, incl. Lipid transporter activity, and CBS domain: CJ232_07220, CJ232_07215, lptC, CJ232_07205, CJ232_07200, CJ232_07195
Mixed, incl. Regulation of proteolysis, and Protein of unknown function DUF1573: CJ232_04635, CJ232_00500, CJ232_11030, CJ232_01215, CJ232_01220, CJ232_07005
Mixed, incl. Protein insertion into membrane, and Peptidoglycan glycosyltransferase activity: CJ232_02745, CJ232_04720, sprA, CJ232_00565, CJ232_00835, CJ232_00845, CJ232_00855, CJ232_00860, BFS16_08605, CJ232_02225, CJ232_07965, CJ232_06525, CJ232_04405, BFS16_01320, CJ232_04415, CJ232_04430, CJ232_04435, CJ232_09355, CJ232_09350, CJ232_09345, CJ232_09340, BFS16_10015, CJ232_04725, CJ232_06085
Mixed, incl. Chaperone protein Skp, and Peptidoglycan glycosyltransferase activity: CJ232_04720, sprA, CJ232_00565, BFS16_08605, CJ232_02225, CJ232_07965, CJ232_06525, CJ232_04405, BFS16_01320, CJ232_04415, CJ232_04430, CJ232_04435, CJ232_09355, CJ232_09350, CJ232_09345, CJ232_09340, BFS16_10015, CJ232_04725, CJ232_06085
Mixed, incl. Immunoglobulin E-set, and Peptidoglycan glycosyltransferase activity: sprA, CJ232_00565, BFS16_08605, CJ232_02225, CJ232_09355, CJ232_09350, CJ232_09345, CJ232_09340, BFS16_10015, CJ232_04725
